Butanoate metabolism - Microbacterium lemovicicum
KEGG pathway mlv00650
Organism: Microbacterium lemovicicum (Prokaryotes > Bacteria > Actinomycetota > Microbacterium)
Derived from the reference map by orthology, which does not show that the pathway is active here.
Class: Metabolism > Carbohydrate metabolism

[GABA (gamma-Aminobutyrate) shunt (module M00027, partly present)]
Step 1: L-Glutamate => 4-Aminobutanoate. Reaction R00261. No gene is listed for this step.
Step 2: 4-Aminobutanoate <=> Succinate semialdehyde. 4-Aminobutanoate + 2-Oxoglutarate <=> Succinate semialdehyde + L-Glutamate (R01648, EC 2.6.1.19). Catalysed by 4-aminobutyrate aminotransferase / (S)-3-amino-2-methylpropionate transaminase / 5-aminovalerate transaminase: gabT (CVS47_02506).
Step 3: Succinate semialdehyde => Succinate. Succinate semialdehyde + NAD+ + H2O <=> Succinate + NADH + H+ (R00713, EC 1.2.1.16). Catalysed by succinate-semialdehyde dehydrogenase / glutarate-semialdehyde dehydrogenase: sad_1 (CVS47_00670), davD (CVS47_02452), sad_2 (CVS47_02502). Alternatively: Succinate semialdehyde + NADP+ + H2O <=> Succinate + NADPH + H+ (R00714, EC 1.2.1.16, 1.2.1.79). Catalysed by succinate-semialdehyde dehydrogenase / glutarate-semialdehyde dehydrogenase: sad_1, davD, sad_2.

[Further reactions]
* Acetyl-CoA <=> Acetoacetyl-CoA. 2 Acetyl-CoA <=> CoA + Acetoacetyl-CoA (R00238, EC 2.3.1.9). Catalysed by acetyl-CoA C-acetyltransferase: CVS47_01727.
* Acetoacetate <=> (R)-3-Hydroxybutanoate. (R)-3-Hydroxybutanoate + NAD+ <=> Acetoacetate + NADH + H+ (R01361, EC 1.1.1.30). Catalysed by 3-hydroxybutyrate dehydrogenase: bdhA_1 (CVS47_00977).
* Acetoacetate <=> Acetoacetyl-CoA. Succinyl-CoA + Acetoacetate <=> Succinate + Acetoacetyl-CoA (R00410, EC 2.8.3.5). Catalysed by 3-oxoacid CoA-transferase subunit A: scoA (CVS47_01729); 3-oxoacid CoA-transferase subunit B: scoB (CVS47_01728).
* Methyl acetate => Methanol. Methyl acetate + H2O <=> Acetate + Methanol (R10705, EC 3.1.1.114). Catalysed by methyl acetate hydrolase: CVS47_01138.
* Succinate <=> Fumarate. Quinone + Succinate <=> Hydroquinone + Fumarate (R02164, EC 1.3.5.1). Catalysed by succinate dehydrogenase flavoprotein subunit: sdhA (CVS47_00698); succinate dehydrogenase iron-sulfur subunit: sdhB (CVS47_00697); succinate dehydrogenase cytochrome b subunit: sdhC (CVS47_00700); succinate dehydrogenase membrane anchor subunit: CVS47_00699.
* Pyruvate => (S)-2-Acetolactate. (S)-2-Acetolactate + CO2 <=> 2 Pyruvate (R00226, EC 2.2.1.6). Catalysed by acetolactate synthase I/II/III large subunit: mdlC (CVS47_00283), xsc (CVS47_00669), ilvB1 (CVS47_01722); acetolactate synthase I/III small subunit: ilvH (CVS47_01721).
* Crotonoyl-CoA <=> (S)-3-Hydroxybutanoyl-CoA. (S)-3-Hydroxybutanoyl-CoA <=> Crotonoyl-CoA + H2O (R03026, EC 4.2.1.150, 4.2.1.17). Catalysed by enoyl-CoA hydratase: echA8_2 (CVS47_03010); short-chain-enoyl-CoA hydratase: crt (CVS47_00256).
* (S)-3-Hydroxybutanoyl-CoA <=> Acetoacetyl-CoA. (S)-3-Hydroxybutanoyl-CoA + NADP+ <=> Acetoacetyl-CoA + NADPH + H+ (R01976, EC 1.1.1.157). Catalysed by 3-hydroxybutyryl-CoA dehydrogenase: fadB2 (CVS47_00255), mmgB (CVS47_02769).

[Other genes on the map]
* tdh (CVS47_00579): L-threonine 3-dehydrogenase [K28749; EC 1.1.1.389]
